Glycine biosynthesis in Halpernia humi

Class: Amino-acid biosynthesis. Proteins placed by automatic annotation (unreviewed entries).

Sub-pathway: glycine from L-serine
Step 1 of 1: glycine hydroxymethyltransferase (EC 2.1.2.1). Genes: glyA (SAMN05421847_2513, A0A1H6ANP3)
  (6R)-5,10-methylene-5,6,7,8-tetrahydrofolate + glycine + H2O = (6S)-5,6,7,8-tetrahydrofolate + L-serine [RHEA:15481]
